Nucleotide Salvage Pathway in Bacillus horneckiae FJAT 2351
Subsystem of EMBL GEMs Bacillus horneckiae FJAT 2351, a genome-scale metabolic model of Bacillus horneckiae FJAT 2351. It holds 90 reactions and 51 genes.
The model file names no subsystems; reactions are grouped by the subsystem or pathway that their identifiers have in BiGG, VMH, KEGG or MetaCyc, so a group may be only a fragment of its pathway.

- AMP + ATP <=> 2 ADP in the cytosol. Adenylate kinase (EC 2.7.4.3), encoded by WP_066399808.1.
- ATP => CAMP + Diphosphate in the cytosol. Adenylate cyclase (EC 4.6.1.1), no gene assigned.
- CAMP + H2O => AMP + H+ in the cytosol. 3',5'-cyclic-nucleotide phosphodiesterase (EC 3.1.4.53), encoded by WP_066394699.1.
- ATP + H+ + H2O => ITP + Ammonium in the cytosol. ATP amine hydrolysis (spontaneous) (EC 3.5.4.18), spontaneous (no gene).
- H2O + ITP => H+ + IDP + Phosphate in the cytosol. Nucleoside-triphosphatase (ITP) (EC 3.6.1.5), encoded by WP_066393501.1 or WP_066396882.1.
- H2O + ITP => H+ + IMP + Diphosphate in the cytosol. Nucleoside triphosphate pyrophosphorylase (itp) (EC 3.6.1.8), encoded by WP_066396493.1 or WP_066399657.1.
- H2O + IMP => Inosine + Phosphate in the cytosol. 5'-nucleotidase (IMP) (EC 3.1.3.5), encoded by WP_066397932.1.
- H2O + Inosine => Hypoxanthine + D-Ribose in the cytosol. Inosine hydrolase (EC 3.2.2.8), encoded by WP_066395160.1.
- Hypoxanthine + 5-Phospho-alpha-D-ribose 1-diphosphate => IMP + Diphosphate in the cytosol. Hypoxanthine phosphoribosyltransferase (Hypoxanthine) (EC 2.4.2.8), encoded by WP_066399030.1.
- Inosine + Phosphate <=> Hypoxanthine + Alpha-D-Ribose 1-phosphate in the cytosol. Purine-nucleoside phosphorylase (Inosine) (EC 2.4.2.15), encoded by WP_066395113.1 or WP_066395666.1.
- Deoxyinosine + Phosphate <=> 2-Deoxy-D-ribose 1-phosphate + Hypoxanthine in the cytosol. Purine-nucleoside phosphorylase (Deoxyinosine) (EC 2.4.2.4), encoded by WP_066395113.1 or WP_066395666.1.
- Deoxyuridine + Phosphate <=> 2-Deoxy-D-ribose 1-phosphate + Uracil in the cytosol. Deoxyuridine phosphorylase (EC 2.4.2.4), encoded by WP_066395663.1.
- Deoxyadenosine + Phosphate <=> 2-Deoxy-D-ribose 1-phosphate + Adenine in the cytosol. Purine-nucleoside phosphorylase (Deoxyadenosine) (EC 2.4.2.1), encoded by WP_066395113.1 or WP_066395666.1.
- Deoxyguanosine + Phosphate <=> 2-Deoxy-D-ribose 1-phosphate + Guanine in the cytosol. Purine-nucleoside phosphorylase (Deoxyguanosine) (EC 2.4.2.4), encoded by WP_066395113.1 or WP_066395666.1.
- Phosphate + Thymidine <=> 2-Deoxy-D-ribose 1-phosphate + Thymine in the cytosol. Thymidine phosphorylase (EC 2.4.2.4), encoded by WP_066395663.1.
- Guanine + H+ + H2O => Ammonium + Xanthine in the cytosol. Guanine deaminase (EC 3.5.4.3), encoded by WP_066391896.1.
- Phosphate + Xanthosine <=> Alpha-D-Ribose 1-phosphate + Xanthine in the cytosol. Purine-nucleoside phosphorylase (Xanthosine) (EC 2.4.2.1), encoded by WP_066395113.1 or WP_066395666.1.
- Adenosine + Phosphate <=> Adenine + Alpha-D-Ribose 1-phosphate in the cytosol. Purine-nucleoside phosphorylase (Adenosine) (EC 2.4.2.1), encoded by WP_066395113.1 or WP_066395666.1.
- Adenine + H+ + H2O => Hypoxanthine + Ammonium in the cytosol. Adenine deaminase (EC 3.5.4.2), encoded by WP_066400622.1.
- Adenine + 5-Phospho-alpha-D-ribose 1-diphosphate => AMP + Diphosphate in the cytosol. Adenine phosphoribosyltransferase (EC 2.4.2.8), encoded by WP_066396305.1.
- Guanosine + Phosphate <=> Guanine + Alpha-D-Ribose 1-phosphate in the cytosol. Purine-nucleoside phosphorylase (Guanosine) (EC 2.4.2.15), encoded by WP_066395113.1 or WP_066395666.1.
- Guanine + 5-Phospho-alpha-D-ribose 1-diphosphate => GMP + Diphosphate in the cytosol. Guanine phosphoribosyltransferase (EC 2.4.2.8), encoded by WP_066396305.1 or WP_066399030.1.
- ATP + GMP <=> ADP + GDP in the cytosol. Guanylate kinase (GMP:ATP) (EC 2.7.4.8), encoded by WP_066393479.1 or WP_066394206.1.
- GMP + H2O => Guanosine + Phosphate in the cytosol. 5'-nucleotidase (GMP) (EC 3.1.3.5), encoded by WP_066397932.1.
- Phosphate + Uridine <=> Alpha-D-Ribose 1-phosphate + Uracil in the cytosol. Pyrimidine-nucleoside phosphorylase (uracil) (EC 2.4.2.3), encoded by WP_066395663.1.
- 5-Phospho-alpha-D-ribose 1-diphosphate + Uracil => Diphosphate + UMP in the cytosol. Uracil phosphoribosyltransferase (EC 2.4.2.9), encoded by WP_066398265.1 or WP_083953875.1.
- H2O + UMP => Phosphate + Uridine in the cytosol. 5'-nucleotidase (UMP) (EC 3.1.3.5), encoded by WP_066397932.1.
- ATP + Uridine => ADP + H+ + UMP in the cytosol. Uridine kinase  ATPUridine (EC 2.7.1.48), encoded by WP_066396218.1.
- ATP + UMP <=> ADP + UDP in the cytosol. UMP kinase (EC 2.7.4.4), encoded by WP_066393640.1 or WP_066395533.1.
- GTP + Uridine => GDP + H+ + UMP in the cytosol. Uridine kinase (GTP:Uridine) (EC 2.7.1.48), encoded by WP_066396218.1.
- H2O + Nicotinamide adenine dinucleotide + Xanthine => H+ + Nicotinamide adenine dinucleotide - reduced + Urate in the cytosol. Xanthine dehydrogenase (EC 1.17.1.4), no gene assigned.
- 5-Phospho-alpha-D-ribose 1-diphosphate + Xanthine => Diphosphate + Xanthosine 5'-phosphate in the cytosol. Xanthine phosphoribosyltransferase (EC 2.4.2.8), encoded by WP_066395300.1 or WP_066398971.1.
- H2O + Xanthosine 5'-phosphate => Phosphate + Xanthosine in the cytosol. 5'-nucleotidase (XMP) (EC 3.1.3.5), encoded by WP_066397932.1.
- H2O + Xanthosine => D-Ribose + Xanthine in the cytosol. Xanthosine hydrolase (EC 3.2.2.1), encoded by WP_066395160.1.
- ATP + CMP <=> ADP + CDP in the cytosol. Cytidylate kinase (CMP) (EC 2.7.4.25), encoded by WP_066395533.1.
- ATP + CDP <=> ADP + CTP in the cytosol. Nucleoside-diphosphate kinase (ATP:CDP) (EC 2.7.4.6), encoded by WP_066395480.1.
- CTP + H2O => CDP + H+ + Phosphate in the cytosol. Nucleoside-triphosphatase (CTP) (EC 3.6.1.5), encoded by WP_066393501.1.
- CDP + Reduced thioredoxin => DCDP + H2O + Oxidized thioredoxin in the cytosol. Ribonucleoside-diphosphate reductase (CDP) (EC 1.17.4.1), encoded by WP_066396541.1 or WP_083953923.1 or WP_083953924.1 or (WP_066394242.1 and WP_066394244.1).
- ATP + DCMP <=> ADP + DCDP in the cytosol. Cytidylate kinase (dCMP) (EC 2.7.4.25), encoded by WP_066395533.1.
- ATP + DCDP <=> ADP + DCTP in the cytosol. Nucleoside-diphosphate kinase (ATP:dCDP) (EC 2.7.4.6), encoded by WP_066395480.1.
- DCTP + H2O => DCMP + H+ + Diphosphate in the cytosol. Nucleoside triphosphate pyrophosphorylase (dctp) (EC 3.6.1.65), encoded by WP_066397652.1 or WP_066399657.1.
- DCMP + H2O => Deoxycytidine + Phosphate in the cytosol. 5'-nucleotidase (dCMP) (EC 3.1.3.89), encoded by WP_066397932.1.
- Deoxycytidine + H+ + H2O => Deoxyuridine + Ammonium in the cytosol. Deoxycytidine deaminase (EC 3.5.4.5), encoded by WP_066396057.1 or WP_066399176.1 or WP_066399892.1.
- ATP + Deoxyuridine => ADP + DUMP + H+ in the cytosol. Deoxyuridine kinase (ATP:Deoxyuridine) (EC 2.7.1.21), encoded by WP_066398297.1.
- DUMP + H2O => Deoxyuridine + Phosphate in the cytosol. 5'-nucleotidase (dUMP) (EC 3.1.3.89), encoded by WP_066397932.1.
- DUMP + 5,10-Methylenetetrahydrofolate => 7,8-Dihydrofolate + DTMP in the cytosol. Thymidylate synthase (EC 2.1.1.45), encoded by WP_066395177.1.
- ATP + DTMP <=> ADP + DTDP in the cytosol. DTMP kinase (EC 2.7.4.9), encoded by WP_066398928.1.
- ATP + DTDP <=> ADP + DTTP in the cytosol. Nucleoside-diphosphate kinase (ATP:dTDP) (EC 2.7.4.6), encoded by WP_066395480.1.
- DTTP + H2O => DTMP + H+ + Diphosphate in the cytosol. Nucleoside triphosphate pyrophosphorylase (dttp) (EC 3.6.1.19), encoded by WP_066399657.1.
- DTMP + H2O => Phosphate + Thymidine in the cytosol. 5'-nucleotidase (dTMP) (EC 3.1.3.89), encoded by WP_066397932.1.
- ATP + Thymidine => ADP + DTMP + H+ in the cytosol. Thymidine kinase (ATP:thymidine) (EC 2.7.1.21), encoded by WP_066398297.1.
- ATP + DUMP <=> ADP + DUDP in the cytosol. Uridylate kinase (dUMP) (EC 2.7.4.9), encoded by WP_066393640.1 or WP_066395533.1 or WP_066398928.1.
- ATP + DUDP <=> ADP + DUTP in the cytosol. Nucleoside-diphosphate kinase (ATP:dUDP) (EC 2.7.4.6), encoded by WP_066395480.1.
- CDP + Glutaredoxin (reduced) => DCDP + Glutaredoxin (oxidized) + H2O in the cytosol. Ribonucleoside-diphosphate reductase (CDP) (glutaredoxin), no gene assigned.
- CTP + H2O => CMP + H+ + Diphosphate in the cytosol. Nucleoside triphosphate pyrophosphorylase (ctp) (EC 3.6.1.8), encoded by WP_066397652.1 or WP_066399657.1.
- CTP + Reduced thioredoxin => DCTP + H2O + Oxidized thioredoxin in the cytosol. Ribonucleoside triphosphate reductase  CTP (EC 1.17.4.2), encoded by WP_066396961.1.
- 2 GTP => 2 Diphosphate + Cyclic diguanosine monophosphate in the cytosol. Diguanylate cyclase, encoded by WP_066391751.1 or WP_066392509.1 or WP_066394351.1 or WP_066394699.1 or WP_066394906.1 or WP_066395338.1 or WP_066397346.1 or WP_083953934.1 or WP_083954023.1 or WP_083954046.1.
- GTP + H+ + H2O => Ammonium + XTP in the cytosol. GTP amine hydrolysis (spontaneous), spontaneous (no gene).
- H2O + XTP => H+ + Diphosphate + Xanthosine 5'-phosphate in the cytosol. Nucleoside triphosphate pyrophosphorylase (xtp) (EC 3.6.1.66), encoded by WP_066396493.1.
- H2O + 5-Phosphoguanylyl(3->5)guanosine => 2 GMP + H+ in the cytosol. Linear diguanylate phosphodiesterase, no gene assigned.
- ATP + GDP <=> ADP + GTP in the cytosol. Nucleoside-diphosphate kinase (ATP:GDP) (EC 2.7.4.6), encoded by WP_066395480.1.
- ATP + UDP <=> ADP + UTP in the cytosol. Nucleoside-diphosphate kinase (ATP:UDP) (EC 2.7.4.6), encoded by WP_066395480.1.
- H2O + UTP => H+ + Diphosphate + UMP in the cytosol. Nucleoside triphosphate pyrophosphorylase (utp) (EC 3.6.1.8), encoded by WP_066399657.1.
- Reduced thioredoxin + UTP => DUTP + H2O + Oxidized thioredoxin in the cytosol. Ribonucleoside triphosphate reductase  UTP (EC 1.17.4.2), encoded by WP_066396961.1.
- ATP + H+ + Nicotinate D-ribonucleotide <=> Deamino-NAD+ + Diphosphate in the cytosol. Nicotinate-nucleotide adenylyltransferase (EC 2.7.7.18), encoded by WP_066396128.1.
- CMP + H2O => Cytidine + Phosphate in the cytosol. 5'-nucleotidase (CMP) (EC 3.1.3.91), encoded by WP_066397932.1.
- Cytidine + H+ + H2O => Ammonium + Uridine in the cytosol. Cytidine deaminase (EC 3.5.4.5), encoded by WP_066396057.1 or WP_066399176.1 or WP_066399892.1.
- ATP + Cytidine => ADP + CMP + H+ in the cytosol. ATP:cytidine 5'-phosphotransferase (EC 2.7.1.48), encoded by WP_066396218.1.
- Cytidine + GTP => CMP + GDP + H+ in the cytosol. Cytidine kinase (GTP) (EC 2.7.1.48), encoded by WP_066396218.1.
- AMP + H2O => Adenosine + Phosphate in the cytosol. 5'-nucleotidase (AMP) (EC 3.1.3.5), encoded by WP_066397932.1.
- Adenosine + ATP => ADP + AMP + H+ in the cytosol. Adenosine kinase (EC 2.7.1.74), encoded by WP_066398904.1.
- GTP + H2O => GDP + H+ + Phosphate in the cytosol. Nucleoside-triphosphatase (GTP) (EC 3.6.5.6), encoded by WP_066393501.1.
- GTP + H2O => GMP + H+ + Diphosphate in the cytosol. Nucleoside triphosphate pyrophosphorylase (gtp) (EC 3.6.1.8), encoded by WP_066397027.1 or WP_066399657.1.
- ATP + H2O => AMP + H+ + Diphosphate in the cytosol. Nucleoside triphosphate pyrophosphorylase (atp) (EC 3.6.1.8), encoded by WP_066399657.1.
- ADP + Reduced thioredoxin => DADP + H2O + Oxidized thioredoxin in the cytosol. Ribonucleoside-diphosphate reductase (ADP) (EC 1.17.4.1), encoded by WP_066396541.1 or WP_083953923.1 or WP_083953924.1 or (WP_066394242.1 and WP_066394244.1).
- ATP + DAMP <=> ADP + DADP in the cytosol. Deoxyadenylate kinase (EC 2.7.4.3), encoded by WP_066395411.1 or WP_066399808.1.
- ATP + DADP <=> ADP + DATP in the cytosol. Nucleoside-diphosphate kinase (ATP:dADP) (EC 2.7.4.6), encoded by WP_066395480.1.
- DATP + H+ + H2O => DITP + Ammonium in the cytosol. DATP amine hydrolysis (spontaneous), spontaneous (no gene).
- DITP + H2O => DIMP + H+ + Diphosphate in the cytosol. Nucleoside triphosphate pyrophosphorylase (ditp) (EC 3.6.1.66), encoded by WP_066396493.1 or WP_066399657.1.
- DIMP + H2O => Deoxyinosine + Phosphate in the cytosol. 5'-nucleotidase (dIMP), no gene assigned.
- DATP + H2O => DAMP + H+ + Diphosphate in the cytosol. Nucleoside triphosphate pyrophosphorylase (datp) (EC 3.6.1.19), encoded by WP_066399657.1.
- DAMP + H2O => Deoxyadenosine + Phosphate in the cytosol. 5'-nucleotidase (dAMP) (EC 3.1.3.89), encoded by WP_066397932.1.
- GDP + Reduced thioredoxin => DGDP + H2O + Oxidized thioredoxin in the cytosol. Ribonucleoside-diphosphate reductase (GDP) (EC 1.17.4.1), encoded by WP_066396541.1 or WP_083953923.1 or WP_083953924.1 or (WP_066394242.1 and WP_066394244.1).
- ATP + DGMP <=> ADP + DGDP in the cytosol. Deoxyguanylate kinase (dGMP:ATP) (EC 2.7.4.8), encoded by WP_066393479.1 or WP_066394206.1.
- ATP + DGDP <=> ADP + DGTP in the cytosol. Nucleoside-diphosphate kinase (ATP:dGDP) (EC 2.7.4.6), encoded by WP_066395480.1.
- DGTP + H2O => DGMP + H+ + Diphosphate in the cytosol. Nucleoside triphosphate pyrophosphorylase (dgtp) (EC 3.6.1.19), encoded by WP_066397027.1 or WP_066399657.1.
- DGMP + H2O => Deoxyguanosine + Phosphate in the cytosol. 5'-nucleotidase (dGMP) (EC 3.1.3.89), encoded by WP_066397932.1.
- Reduced thioredoxin + UDP => DUDP + H2O + Oxidized thioredoxin in the cytosol. Ribonucleoside-diphosphate reductase (UDP) (EC 1.17.4.1), encoded by WP_066396541.1 or WP_083953923.1 or WP_083953924.1 or (WP_066394242.1 and WP_066394244.1).
- ATP + Reduced thioredoxin => DATP + H2O + Oxidized thioredoxin in the cytosol. Ribonucleoside triphosphate reductase  ATP (EC 1.17.4.2), encoded by WP_066396961.1.
- GTP + Reduced thioredoxin => DGTP + H2O + Oxidized thioredoxin in the cytosol. Ribonucleoside triphosphate reductase  GTP (EC 1.17.4.2), encoded by WP_066396961.1.

Genes: WP_066400622.1, WP_066399808.1, WP_066398904.1, WP_066396305.1, WP_066396057.1, WP_066399176.1, WP_066399892.1, WP_066396218.1, WP_066395533.1, WP_066395411.1, WP_066393479.1, WP_066394206.1, WP_066391751.1, WP_066392509.1, WP_066394351.1, WP_066394699.1, WP_066394906.1, WP_066395338.1, WP_066397346.1, WP_083953934.1, WP_083954023.1, WP_083954046.1, WP_066398928.1, WP_066398297.1, WP_066395663.1, WP_066391896.1, WP_066399030.1, WP_066395160.1, WP_066395480.1, WP_066396128.1, WP_066397932.1, WP_066393501.1, WP_066396882.1, WP_066397027.1, WP_066399657.1, WP_066396493.1, WP_066397652.1, WP_066395113.1, WP_066395666.1, WP_066396541.1, WP_083953923.1, WP_083953924.1, WP_066394242.1, WP_066394244.1, WP_066396961.1, WP_066395177.1, WP_066393640.1, WP_066398265.1, WP_083953875.1, WP_066395300.1, WP_066398971.1